A KEGG organism pathway
Organism: Falco peregrinus (peregrine falcon) (Eukaryotes > Animals > Birds > Falconiformes)
The steps and any description are KEGG's general ones. This genome's genes are matched to them by orthology.

## Genes
* EZH1 (101915579): enhancer of zeste 1 polycomb repressive complex 2 subunit [K17451; EC 2.1.1.356]
* EZH2 (101911332): enhancer of zeste 2 polycomb repressive complex 2 subunit [K11430; EC 2.1.1.356]
* EED (101919754): embryonic ectoderm development [K11462]
* SUZ12 (101922638): SUZ12 polycomb repressive complex 2 subunit [K11463]
* RBBP4 (101918635): RB binding protein 4, chromatin remodeling factor [K10752]
* RBBP7 (101910392): RB binding protein 7, chromatin remodeling factor [K11659]
* MTF2 (101917747): metal response element binding transcription factor 2 [K11485]
* PHF19 (101913414): PHD finger protein 19 [K11486]
* 101923232: SKI/DACH domain-containing protein 1-like [K26259]
* 101919549: chromosome unknown open reading frame, human C10orf12 [K26260]
* LCOR (101921804): ligand dependent nuclear receptor corepressor [K26260]
* AEBP2 (101924199): AE binding protein 2 [K17452]
* JARID2 (101911104): jumonji and AT-rich interaction domain containing 2 [K11478]
* BAP1 (101921900): BRCA1 associated protein 1 [K08588; EC 3.4.19.12]
* ASXL1 (101911229): additional sex combs like 1, transcriptional regulator [K11471]
* ASXL3 (101912291): additional sex combs like 3, transcriptional regulator [K11471]
* ASXL2 (101917556): additional sex combs like 2, transcriptional regulator [K11471]
* OGT (101915918): O-linked N-acetylglucosamine (GlcNAc) transferase [K09667; EC 2.4.1.255]
* YY1 (101919008): YY1 transcription factor [K09201]
* MBD5 (101915350): methyl-CpG binding domain protein 5 [K23219]
* FOXK2 (101910914): forkhead box K2 [K09404]
* FOXK1 (101917437): forkhead box K1 [K09404]
* RNF2 (101921833): ring finger protein 2 [K10695; EC 2.3.2.27]
* PCGF2 (101923756): polycomb group ring finger 2 [K11460]
* BMI1 (101913761): BMI1 proto-oncogene, polycomb ring finger [K11459]
* CBX2 (101913289): chromobox 2 [K11451]
* CBX4 (101918311): chromobox 4 [K11452; EC 2.3.2.-]
* CBX6 (106112196): chromobox 6 [K11453]
* CBX7 (101920691): chromobox 7 [K11454]
* CBX8 (101913460): chromobox 8 [K11455]
* PHC1 (101912964): polyhomeotic homolog 1 [K11456]
* PHC3 (101911123): polyhomeotic homolog 3 [K11458]
* SCML2 (101924824): sex comb on midleg-like 2 (Drosophila) [K11465]
* SCMH1 (101920766): sex comb on midleg homolog 1 (Drosophila) [K11461]
* SFMBT1 (101920051): Scm-like with four mbt domains 1 [K26269]
* SFMBT2 (101923653): Scm-like with four mbt domains 2 [K26269]
* UBE2D3 (101914280): ubiquitin conjugating enzyme E2 D3 [K06689; EC 2.3.2.23]
* [EC:2.3.2.23]
* UBE2D1 (101915323): ubiquitin conjugating enzyme E2 D1 [K06689; EC 2.3.2.23]
* UBE2D2 (101919778): ubiquitin conjugating enzyme E2 D2 [K06689; EC 2.3.2.23]
* USP16 (101915166): ubiquitin specific peptidase 16 [K11844; EC 3.4.19.12]
* USP45 (101915569): ubiquitin specific peptidase 45 [K11844; EC 3.4.19.12]
* RYBP (101919176): RING1 and YY1 binding protein [K11469]
* YAF2 (101924065): YY1 associated factor 2 [K11468]
* PCGF1 (101910941): polycomb group ring finger 1 [K11487]
* KDM2B (101912390): lysine demethylase 2B [K10276; EC 1.14.11.27]
* KDM2A (101914594): lysine demethylase 2A [K10276; EC 1.14.11.27]
* BCOR (101920814): BCL6 corepressor [K23215]
* BCORL1 (101917439): BCL6 corepressor-like 1 [K26199]
* SKP1 (101911889): S-phase kinase associated protein 1 [K03094]
* USP7 (101912182): ubiquitin specific peptidase 7 [K11838; EC 3.4.19.12]
* PCGF3 (101922472): polycomb group ring finger 3 [K11488]
* PCGF5 (101916370): polycomb group ring finger 5 [K11489]
* AUTS2 (101914451): autism susceptibility candidate 2 [K23214]
* FBRSL1 (101918090): fibrosin like 1 [K26254]
* DCAF7 (101923764): DDB1 and CUL4 associated factor 7 [K11805]
* TEX10 (101920512): testis expressed 10 [K14827]
* CREBBP (101920795): CREB binding protein [K04498; EC 2.3.1.48]
* EP300 (101924103): E1A binding protein p300 [K04498; EC 2.3.1.48]
* PCGF6 (101922143): polycomb group ring finger 6 [K11470]
* E2F6 (101910359): E2F transcription factor 6 [K09390]
* TFDP1 (101912420): transcription factor Dp-1 [K04683]
* MAX (101910897): MYC associated factor X [K04453]
* MGA (101922816): MGA, MAX dimerization protein [K23399]
* 101914401: lethal(3)malignant brain tumor-like protein 4 [K24387]
* L3MBTL3 (101921259): l(3)mbt-like 3 (Drosophila) [K24387]
* L3MBTL2 (101923931): L3MBTL2 polycomb repressive complex 1 subunit [K24387]
* L3MBTL1 (101924241): l(3)mbt-like 1 (Drosophila) [K24387]
* CBX3 (101923005): chromobox 3 [K11586]
* WDR5 (101923680): WD repeat domain 5 [K14963]
* HDAC1 (101920073): histone deacetylase 1 [K06067; EC 3.5.1.98]
* HDAC2 (101923969): histone deacetylase 2 [K06067; EC 3.5.1.98]

The pathway described above: Polycomb repressive complex - Falco peregrinus (peregrine falcon)
KEGG pathway fpg03083
Class: Genetic Information Processing > Chromosome
